Pathway: Pyrimidine metabolism - Rathayibacter iranicus
KEGG pathway ria00240
Organism: Rathayibacter iranicus (Prokaryotes > Bacteria > Actinomycetota > Rathayibacter)
Projected from a reference pathway through KEGG orthologs, so not all of it need apply to this organism.
Class: Metabolism > Nucleotide metabolism

## Pyrimidine deoxyribonucleotide biosynthesis, UDP => dTTP (module M00938, complete in this genome)
(1) UDP => dUDP. dUDP + Thioredoxin disulfide + H2O <=> Thioredoxin + UDP (R02018, EC 1.17.4.1). Catalysed by ribonucleoside-diphosphate reductase alpha chain: C7V51_15795; ribonucleoside-diphosphate reductase beta chain: nrdF (C7V51_15800).
(2) dUDP <=> dUTP. ATP + dUDP <=> ADP + dUTP (R02331, EC 2.7.4.6). Catalysed by nucleoside-diphosphate kinase: C7V51_04765.
(3) dUTP => dUMP. dUTP + H2O <=> dUMP + Diphosphate (R02100, EC 3.6.1.23). Catalysed by dUTP diphosphatase: C7V51_04560.
(4) dUMP => dTMP. 5,10-Methylenetetrahydrofolate + dUMP + NADPH + H+ <=> Tetrahydrofolate + dTMP + NADP+ (R06613, EC 2.1.1.148). Catalysed by thymidylate synthase (FAD): C7V51_01670.
(5) dTMP => dTDP. ATP + dTMP <=> ADP + dTDP (R02094, EC 2.7.4.9). Catalysed by dTMP kinase: C7V51_00075.
(6) dTDP <=> dTTP. ATP + dTDP <=> ADP + dTTP (R02093, EC 2.7.4.6). Catalysed by nucleoside-diphosphate kinase: C7V51_04765.

## Pyrimidine ribonucleotide biosynthesis, UMP => UDP/UTP,CDP/CTP (module M00052, complete in this genome)
(1) UMP <=> UDP. ATP + UMP <=> ADP + UDP (R00158, EC 2.7.4.22). Catalysed by uridylate kinase: C7V51_05160.
(2) UDP <=> UTP. ATP + UDP <=> ADP + UTP (R00156, EC 2.7.4.6). Catalysed by nucleoside-diphosphate kinase: C7V51_04765.
(3) UTP => CTP. ATP + UTP + Ammonia <=> ADP + Orthophosphate + CTP (R00571, EC 6.3.4.2). Catalysed by CTP synthase: C7V51_01935. Alternatively: ATP + UTP + L-Glutamine + H2O <=> ADP + Orthophosphate + CTP + L-Glutamate (R00573, EC 6.3.4.2). Catalysed by CTP synthase: C7V51_01935.
(4) CTP <=> CDP. ATP + CDP <=> ADP + CTP (R00570, EC 2.7.4.6). Catalysed by nucleoside-diphosphate kinase: C7V51_04765.

## Deoxyribonucleotide biosynthesis, ADP/GDP/CDP/UDP => dATP/dGTP/dCTP/dUTP (module M00053, complete in this genome)
(1) ADP => dADP. dADP + Thioredoxin disulfide + H2O <=> Thioredoxin + ADP (R02017, EC 1.17.4.1). Catalysed by ribonucleoside-diphosphate reductase alpha chain: C7V51_15795; ribonucleoside-diphosphate reductase beta chain: nrdF.
(2) dADP => dATP. ATP + dADP <=> ADP + dATP (R01137, EC 2.7.4.6). Catalysed by nucleoside-diphosphate kinase: C7V51_04765.
(3) New starting compound: GDP => dGDP. dGDP + Thioredoxin disulfide + H2O <=> GDP + Thioredoxin (R02019, EC 1.17.4.1). Catalysed by ribonucleoside-diphosphate reductase alpha chain: C7V51_15795; ribonucleoside-diphosphate reductase beta chain: nrdF.
(4) dGDP => dGTP. ATP + dGDP <=> ADP + dGTP (R01857, EC 2.7.4.6). Catalysed by nucleoside-diphosphate kinase: C7V51_04765.
(5) New starting compound: CDP => dCDP. dCDP + Thioredoxin disulfide + H2O <=> Thioredoxin + CDP (R02024, EC 1.17.4.1). Catalysed by ribonucleoside-diphosphate reductase alpha chain: C7V51_15795; ribonucleoside-diphosphate reductase beta chain: nrdF.
(6) dCDP <=> dCTP. ATP + dCDP <=> ADP + dCTP (R02326, EC 2.7.4.6). Catalysed by nucleoside-diphosphate kinase: C7V51_04765.
(7) New starting compound: UDP => dUDP. Reaction R02018 (C7V51_15795, nrdF), as in step 1 of module M00938.
(8) dUDP <=> dUTP. Reaction R02331 (C7V51_04765), as in step 2 of module M00938.

## De novo pyrimidine biosynthesis, glutamine (+ PRPP) => UMP (module M00051, partly present)
(1) L-Glutamine => Carbamoyl phosphate. 2 ATP + L-Glutamine + HCO3- + H2O <=> 2 ADP + Orthophosphate + L-Glutamate + Carbamoyl phosphate (R00575, EC 6.3.5.5). Catalysed by carbamoyl-phosphate synthase large subunit: carB (C7V51_03760); carbamoyl-phosphate synthase small subunit: C7V51_03755.
(2) Carbamoyl phosphate => N-Carbamoyl-L-aspartate. Carbamoyl phosphate + L-Aspartate <=> Orthophosphate + N-Carbamoyl-L-aspartate (R01397, EC 2.1.3.2). Catalysed by aspartate carbamoyltransferase catalytic subunit: C7V51_03740.
(3) N-Carbamoyl-L-aspartate <=> (S)-Dihydroorotate. (S)-Dihydroorotate + H2O <=> N-Carbamoyl-L-aspartate (R01993, EC 3.5.2.3). Catalysed by dihydroorotase: C7V51_03745.
(4) (S)-Dihydroorotate <=> Orotate. (S)-Dihydroorotate + Quinone <=> Orotate + Hydroquinone (R01868, EC 1.3.5.2). Catalysed by dihydroorotate dehydrogenase: C7V51_02465.
(5) Orotate + 5-Phospho-alpha-D-ribose 1-diphosphate <=> Orotidine 5'-phosphate. Orotidine 5'-phosphate + Diphosphate <=> Orotate + 5-Phospho-alpha-D-ribose 1-diphosphate (R01870, EC 2.4.2.10). Catalysed by orotate phosphoribosyltransferase: C7V51_13105.
(6) Orotidine 5'-phosphate => UMP. Orotidine 5'-phosphate <=> UMP + CO2 (R00965, EC 4.1.1.23). Catalysed by orotidine-5'-phosphate decarboxylase: pyrF (C7V51_03765).

## Pyrimidine degradation, uracil => beta-alanine, thymine => 3-aminoisobutanoate (module M00046, partly present)
(1) Uracil <=> 5,6-Dihydrouracil. Reaction R00978 or R00977. No gene is listed for this step.
(2) 5,6-Dihydrouracil <=> 3-Ureidopropionate. 5,6-Dihydrouracil + H2O <=> 3-Ureidopropionate (R02269, EC 3.5.2.2). Catalysed by dihydropyrimidinase: hydA (C7V51_05505).
(3) 3-Ureidopropionate => beta-Alanine. 3-Ureidopropionate + H2O <=> beta-Alanine + CO2 + Ammonia (R00905, EC 3.5.1.6). Catalysed by beta-ureidopropionase: C7V51_05510.
(4) New starting compound: Thymine <=> (R)-5,6-Dihydrothymine. Reaction R01415 or R11026. No gene is listed for this step.
(5) (R)-5,6-Dihydrothymine <=> (R)-3-Ureidoisobutyrate. (R)-5,6-Dihydrothymine + H2O <=> (R)-3-Ureidoisobutyrate (R03055, EC 3.5.2.2). Catalysed by dihydropyrimidinase: hydA.
(6) (R)-3-Ureidoisobutyrate => (R)-3-Amino-2-methylpropanoate. (R)-3-Ureidoisobutyrate + H2O <=> (R)-3-Amino-2-methylpropanoate + CO2 + Ammonia (R04666, EC 3.5.1.6). Catalysed by beta-ureidopropionase: C7V51_05510.

## Further reactions
  Uracil => UMP. UMP + Diphosphate <=> Uracil + 5-Phospho-alpha-D-ribose 1-diphosphate (R00966, EC 2.4.2.9). Catalysed by uracil phosphoribosyltransferase: C7V51_15040; pyrimidine operon attenuation protein / uracil phosphoribosyltransferase: C7V51_03735.
  UMP => Uridine. UMP + H2O <=> Uridine + Orthophosphate (R00963, EC 3.1.3.5). Catalysed by 5'-nucleotidase: C7V51_13650; 5'-nucleotidase: C7V51_13120.
  dUMP => dUDP. ATP + dUMP <=> ADP + dUDP (R02098, EC 2.7.4.9). Catalysed by dTMP kinase: C7V51_00075.
  dUMP => Deoxyuridine. dUMP + H2O <=> Deoxyuridine + Orthophosphate (R02102, EC 3.1.3.5). Catalysed by 5'-nucleotidase: C7V51_13650; 5'-nucleotidase: C7V51_13120.
  Deoxyuridine => dUMP. ATP + Deoxyuridine <=> ADP + dUMP (R02099, EC 2.7.1.21). Catalysed by thymidine kinase: C7V51_16125.
  Deoxyuridine <=> Uracil. Deoxyuridine + Orthophosphate <=> Uracil + 2-Deoxy-D-ribose 1-phosphate (R02484, EC 2.4.2.4). Catalysed by thymidine phosphorylase: C7V51_08000.
  dTMP => Thymidine. dTMP + H2O <=> Thymidine + Orthophosphate (R01569, EC 3.1.3.5). Catalysed by 5'-nucleotidase: C7V51_13650; 5'-nucleotidase: C7V51_13120.
  Thymidine => dTMP. ATP + Thymidine <=> ADP + dTMP (R01567, EC 2.7.1.21). Catalysed by thymidine kinase: C7V51_16125.
  Thymidine <=> Thymine + 2-Deoxy-D-ribose 1-phosphate. Thymidine + Orthophosphate <=> Thymine + 2-Deoxy-D-ribose 1-phosphate (R01570, EC 2.4.2.4). Catalysed by thymidine phosphorylase: C7V51_08000.
  dTTP => dTMP. dTTP + H2O <=> dTMP + Diphosphate (R11323, EC 3.6.1.-). Catalysed by nucleoside triphosphate pyrophosphatase: C7V51_07960.
  UTP => UMP. UTP + H2O <=> UMP + Diphosphate (R00662, EC 3.6.1.-). Catalysed by nucleoside triphosphate pyrophosphatase: C7V51_07960.
  CTP => CMP. CTP + H2O <=> CMP + Diphosphate (R00515, EC 3.6.1.-). Catalysed by nucleoside triphosphate pyrophosphatase: C7V51_07960.
  CMP => Cytidine. CMP + H2O <=> Cytidine + Orthophosphate (R00511, EC 3.1.3.5). Catalysed by 5'-nucleotidase: C7V51_13650; 5'-nucleotidase: C7V51_13120.
  CMP <=> CDP. ATP + CMP <=> ADP + CDP (R00512, EC 2.7.4.25). Catalysed by CMP/dCMP kinase: cmk (C7V51_01975).
  dCMP => Deoxycytidine. dCMP + H2O <=> Deoxycytidine + Orthophosphate (R01664, EC 3.1.3.5). Catalysed by 5'-nucleotidase: C7V51_13650; 5'-nucleotidase: C7V51_13120.
  dCMP <=> dCDP. ATP + dCMP <=> ADP + dCDP (R01665, EC 2.7.4.25). Catalysed by CMP/dCMP kinase: cmk.
  2'-Deoxy-5-hydroxymethylcytidine-5'-diphosphate => 2'-Deoxy-5-hydroxymethylcytidine-5'-triphosphate. 2'-Deoxy-5-hydroxymethylcytidine-5'-diphosphate + ATP <=> 2'-Deoxy-5-hydroxymethylcytidine-5'-triphosphate + ADP (R00139, EC 2.7.4.6). Catalysed by nucleoside-diphosphate kinase: C7V51_04765.
  Deoxycytidine => Deoxyuridine. Deoxycytidine + H2O <=> Deoxyuridine + Ammonia (R02485, EC 3.5.4.5). Catalysed by cytidine deaminase: C7V51_08005.
  dCTP => dUTP. dCTP + H2O <=> dUTP + Ammonia (R02325, EC 3.5.4.13). Catalysed by dCTP deaminase: C7V51_10480.
  Cytidine => Uridine. Cytidine + H2O <=> Uridine + Ammonia (R01878, EC 3.5.4.5). Catalysed by cytidine deaminase: C7V51_08005.
  2',3'-Cyclic UMP => 3'-UMP. 2',3'-Cyclic UMP + H2O <=> 3'-UMP (R03538, EC 3.1.4.16). Catalysed by 2',3'-cyclic-nucleotide 2'-phosphodiesterase / 3'-nucleotidase: C7V51_13145.
  3'-UMP => Uridine. 3'-UMP + H2O <=> Uridine + Orthophosphate (R01877, EC 3.1.3.6). Catalysed by 2',3'-cyclic-nucleotide 2'-phosphodiesterase / 3'-nucleotidase: C7V51_13145.
  2',3'-Cyclic CMP => 3'-CMP. 2',3'-Cyclic CMP + H2O <=> 3'-CMP (R03929, EC 3.1.4.16). Catalysed by 2',3'-cyclic-nucleotide 2'-phosphodiesterase / 3'-nucleotidase: C7V51_13145.
  3'-CMP => Cytidine. 3'-CMP + H2O <=> Cytidine + Orthophosphate (R02370, EC 3.1.3.6). Catalysed by 2',3'-cyclic-nucleotide 2'-phosphodiesterase / 3'-nucleotidase: C7V51_13145.

## Compounds on the reference map, across all species
UDP; DNA; RNA; CMP; CTP; L-Glutamine; UTP; Urea; beta-Alanine; UMP; Uracil; CDP; 5-Phospho-alpha-D-ribose 1-diphosphate; Carbamoyl phosphate; Thymine; Thymidine; 3-Oxopropanoate; dCMP; Orotate; Uridine; (S)-Dihydroorotate; dTDP; dTMP; dUMP; Cytosine; Malonate; 5,6-Dihydrouracil; N-Carbamoyl-L-aspartate; dCTP; dTTP; dUTP; Cytidine; Deoxyuridine; 2-Deoxy-D-ribose 1-phosphate; dCDP; Barbiturate; Deoxycytidine; 3',5'-Cyclic CMP; 3-Hydroxypropanoate; Orotidine 5'-phosphate; Pseudouridine 5'-phosphate; (R)-3-Amino-2-methylpropanoate; dUDP; 3'-UMP; Carbamate; Pseudouridine; Methylmalonate; 2',3'-Cyclic CMP; 2',3'-Cyclic UMP; 5-Methylcytosine; 3-Ureidopropionate; 5-Hydroxymethyldeoxycytidylate; 5-Methylbarbiturate; 3'-CMP; P1,P4-Bis(5'-uridyl) tetraphosphate; 2'-Deoxy-5-hydroxymethylcytidine-5'-diphosphate; 2'-Deoxy-5-hydroxymethylcytidine-5'-triphosphate; 3-Oxo-3-ureidopropanoate; (Z)-3-Ureidoacrylate peracid; (Z)-3-Peroxyaminoacrylate; Aminoacrylate; Ureidoacrylate; 3-Oxo-3-ureidoisobutyrate; (R)-5,6-Dihydrothymine; (R)-3-Ureidoisobutyrate; 3',5'-Cyclic UMP

## Modules complete in this genome
  Pyrimidine ribonucleotide biosynthesis, UMP => UDP/UTP,CDP/CTP (M00052)
  Deoxyribonucleotide biosynthesis, ADP/GDP/CDP/UDP => dATP/dGTP/dCTP/dUTP (M00053)
  Pyrimidine deoxyribonucleotide biosynthesis, UDP => dTTP (M00938)

## Related pathways
  Pentose phosphate pathway; Arginine biosynthesis; Alanine, aspartate and glutamate metabolism; Valine, leucine and isoleucine degradation; beta-Alanine metabolism
